Ferroptosis - Crotalus tigris (Tiger rattlesnake)
KEGG pathway ctig04216
Organism: Crotalus tigris (Tiger rattlesnake) (Eukaryotes > Animals > Reptiles > Squamata)
Projected from a reference pathway through KEGG orthologs, so not all of it need apply to this organism.
Class: Cellular Processes > Cell growth and death

Ferroptosis is a regulated form of cell death and characterized by a production of reactive oxygen species (ROS) from accumulated iron and lipid peroxidation. It can be induced by experimental compounds (e.g.,erastin, RSL3) or clinical drugs(e.g., sulfasalazine, sorafenib) in cancer cell and certain normal cells. It is involved in multiple physiological and pathological processes, such as cancer cell death, neurodegenerative disease, tissue damage and acute renal failure.

Interactions and regulation (reference wiring, genes placed by orthology):
  Key: -> activation, -| inhibition, => induced expression, =| repressed expression, --- binding, -+- dissociation, ..> indirect effect, -/- lost interaction, ... state change.
  Erastin -| SLC3A2
  Sorafenib (USAN/INN) -| SLC3A2
  L-Glutamate -| SLC3A2
  Sulfasalazine (USP/INN) -| SLC3A2
  RSL3 -| GPX4
  Fe3+ --- 120315572 [TF]
  120315572 [TF] --- TFRC
  TFRC --- 120315572 [TF]
  PCBP2 --- Fe2+
  VDAC2/VDAC3 -> Hydroxyl radical/Hydrogen peroxide (indirect effect)
  CYBB -> Hydroxyl radical/Hydrogen peroxide (indirect effect)
  Fe3+ --- FTL group (FTL, 120303789 [FTH1], 120304540 [FTH1], 120312454 [FTH1], 120319249 [FTH1])
  NCOA4 --- FTL group

Genes:
  HMOX1 (120312397): heme oxygenase 1 [K00510; EC 1.14.14.18]
  120303789: ferritin heavy chain-like [K00522; EC 1.16.3.1]
  120304540: ferritin, higher subunit-like [K00522; EC 1.16.3.1]
  FTL (120304542): ferritin light chain [K00522; EC 1.16.3.1]
  120312454: ferritin heavy chain [K00522; EC 1.16.3.1]
  120319249: ferritin heavy chain A-like [K00522; EC 1.16.3.1]
  SATL1 (120302067): spermidine\/spermine N(1)-acetyltransferase-like protein 1 [K00657; EC 2.3.1.57]
  120305682: thialysine N-epsilon-acetyltransferase-like [K00657; EC 2.3.1.57]
  120305683: diamine acetyltransferase 1-like [K00657; EC 2.3.1.57]
  120305713: thialysine N-epsilon-acetyltransferase-like [K00657; EC 2.3.1.57]
  120305718: thialysine N-epsilon-acetyltransferase-like [K00657; EC 2.3.1.57]
  SAT1 (120316850): diamine acetyltransferase 1 [K00657; EC 2.3.1.57]
  ACSL6 (120299774): long-chain-fatty-acid--CoA ligase 6 isoform X1 [K01897; EC 6.2.1.3]
  ACSL1 (120302398): long-chain-fatty-acid--CoA ligase 1 isoform X1 [K01897; EC 6.2.1.3]
  ACSL3 (120303061): long-chain-fatty-acid--CoA ligase 3 [K01897; EC 6.2.1.3]
  ACSL4 (120310370): long-chain-fatty-acid--CoA ligase 4 isoform X1 [K01897; EC 6.2.1.3]
  ACSL5 (120312240): long-chain-fatty-acid--CoA ligase 5 [K01897; EC 6.2.1.3]
  TP53 (120305710): cellular tumor antigen p53 isoform X1 [K04451]
  GPX4 (120297082): phospholipid hydroperoxide glutathione peroxidase [K05361; EC 1.11.1.12]
  120303423: major prion protein-like [K05634]
  TFRC (120317304): transferrin receptor protein 1 isoform X1 [K06503]
  SLC3A2 (120317091): 4F2 cell-surface antigen heavy chain isoform X1 [K06519]
  ATG7 (120307448): ubiquitin-like modifier-activating enzyme ATG7 isoform X1 [K08337]
  ATG5 (120311517): autophagy protein 5 [K08339]
  NCOA4 (120307990): nuclear receptor coactivator 4 [K09289]
  STEAP3 (120313616): metalloreductase STEAP3 [K10142; EC 1.16.1.-]
  MAP1LC3B (120296703): microtubule-associated proteins 1A/1B light chain 3B isoform X1 [K10435]
  MAP1LC3A (120299156): microtubule-associated proteins 1A/1B light chain 3A isoform X1 [K10435]
  MAP1LC3C (120310570): microtubule-associated proteins 1A/1B light chain 3C [K10435]
  120312188: microtubule-associated proteins 1A\/1B light chain 3A-like isoform X1 [K10435]
  120316962: microtubule-associated proteins 1A\/1B light chain 3C-like isoform X1 [K10435]
  GCLC (120297559): glutamate--cysteine ligase catalytic subunit [K11204; EC 6.3.2.2]
  GCLM (120306467): glutamate---cysteine ligase regulatory subunit [K11205]
  PCBP2 (120309977): poly(rC)-binding protein 2 [K13162]
  LPCAT3 (120306113): lysophospholipid acyltransferase 5 [K13515; EC 2.3.1.23, 2.3.1.-]
  CP (120314667): ceruloplasmin isoform X1 [K13624; EC 1.16.3.1]
  SLC40A1 (120298310): solute carrier family 40 (iron-regulated transporter), member 1 [K14685]
  SLC39A8 (120311339): solute carrier family 39 (zinc transporter), member 8 [K14714]
  SLC39A14 (120312924): solute carrier family 39 (zinc transporter), member 14 [K14720]
  120315572: transferrin [K14736]
  VDAC2 (120306414): voltage-dependent anion channel protein 2 [K15040]
  VDAC3 (120318802): voltage-dependent anion channel protein 3 [K15041]
  SLC11A2 (120302976): natural resistance-associated macrophage protein 2 [K21398]
  CYBB (120301880): NADPH oxidase 2 [K21421; EC 1.-.-.-]
  GSS (120296985): glutathione synthetase isoform X1 [K21456; EC 6.3.2.3]
